# Other glycan degradation - Nocardia brasiliensis
KEGG pathway nbr00511
Organism: Nocardia brasiliensis (Prokaryotes > Bacteria > Actinomycetota > Nocardia)
Genes are placed on KEGG's reference pathway by orthology. The organism may not use every step.
Class: Metabolism > Glycan biosynthesis and metabolism

## Genes
- O3I_007325: beta-N-acetylhexosaminidase [K12373; EC 3.2.1.52]
- O3I_025495: beta-N-acetylhexosaminidase [K12373; EC 3.2.1.52]
- O3I_037630: glycoside hydrolase family protein [K12373; EC 3.2.1.52]
- O3I_007535: alpha-mannosidase [K01191; EC 3.2.1.24]
